Transport in Kibdelosporangium aridum DSM 43828
Subsystem of EMBL GEMs Kibdelosporangium aridum DSM 43828, a genome-scale metabolic model of Kibdelosporangium aridum DSM 43828. It holds 99 reactions and 119 genes.
The model file names no subsystems; reactions are grouped by the subsystem or pathway that their identifiers have in BiGG, VMH, KEGG or MetaCyc, so a group may be only a fragment of its pathway.

- H+ [extracellular space] + 2 Hydroxymethyl phenol [extracellular space] <=> H+ [cytosol] + 2 Hydroxymethyl phenol [cytosol]. 2  hydroxymethyl phenol transport inout via proton symport, no gene assigned.
- H+ [extracellular space] + 2-Phosphoglycolate [extracellular space] <=> 2-Phosphoglycolate [cytosol] + H+ [cytosol]. 2 Phosphoglycolate transport inout via proton symport, no gene assigned.
- L Arabinitol [extracellular space] <=> L Arabinitol [cytosol]. L arabinitol transport via passive diffusion, no gene assigned.
- Phosphoenolpyruvate [cytosol] + N-Acetyl-D-glucosamine [extracellular space] => N-Acetyl-D-glucosamine 6-phosphate [cytosol] + Pyruvate [cytosol]. N-Acetyl-D-glucosamine transport via PEP:Pyr PTS, encoded by WP_033394060.1 and WP_084427175.1 and WP_084431205.1.
- Acetyl-cystine-bimane [cytosol] <=> Acetyl-cystine-bimane [extracellular space]. ACYSBMNt, no gene assigned.
- Adenosine [extracellular space] + H+ [extracellular space] => Adenosine [cytosol] + H+ [cytosol]. Adenosine transport in via proton symport, encoded by WP_084425810.1.
- ATP [cytosol] + H2O [cytosol] + L-Arabinose [extracellular space] => ADP [cytosol] + L-Arabinose [cytosol] + H+ [cytosol] + Phosphate [cytosol]. L-arabinose transport via ABC system (EC 3.6.3.17), encoded by WP_084428415.1 or (WP_033381356.1 and WP_084429939.1 and WP_084430210.1).
- L-Arabinose [extracellular space] + H+ [extracellular space] <=> L-Arabinose [cytosol] + H+ [cytosol]. L-arabinose transport via proton symport, encoded by WP_084433973.1.
- Phosphoenolpyruvate [cytosol] + Arbutin [extracellular space] => Arbutin 6-phosphate [cytosol] + Pyruvate [cytosol]. Arbutin transport via PEPPyr PTS, encoded by WP_033394060.1 and WP_084427175.1 and WP_084431011.1.
- L-Asparagine [extracellular space] + H+ [extracellular space] <=> L-Asparagine [cytosol] + H+ [cytosol]. L asparagine reversible transport via proton symport, encoded by WP_084431045.1.
- Bimane [cytosol] <=> Bimane [extracellular space]. BMNt, no gene assigned.
- ATP [cytosol] + H2O [cytosol] + Butanesulfonate [extracellular space] => ADP [cytosol] + H+ [cytosol] + Phosphate [cytosol] + Butanesulfonate [cytosol]. Butanesulfonate transport via ABC system, encoded by WP_084431553.1 and WP_084433933.1 and WP_084434470.1.
- ATP [cytosol] + Cadmium [cytosol] + H2O [cytosol] => ADP [cytosol] + H+ [cytosol] + Phosphate [cytosol] + Cadmium [extracellular space]. Cadmium transport out via ABC system (EC 3.6.3.46), encoded by WP_084425471.1 or WP_084430306.1.
- ATP [cytosol] + H2O [cytosol] + Choline [extracellular space] => ADP [cytosol] + Choline [cytosol] + H+ [cytosol] + Phosphate [cytosol]. Choline transport via ABC system, encoded by (WP_084430480.1 and WP_084433519.1) or (WP_033381972.1 and WP_033381973.1 and WP_084425868.1 and WP_084427998.1).
- H+ [cytosol] + 2 Chloride [extracellular space] <=> 2 Chloride [cytosol] + H+ [extracellular space]. Chloride transport via proton antiport (2:1) (periplasm), no gene assigned.
- Co2+ [cytosol] <=> Co2+ [extracellular space]. Cobalt (Co+2) transport via diffusion (extracellular to cytoplasm), encoded by WP_033389612.1.
- ATP [cytosol] + H2O [cytosol] + L-Carnitine [extracellular space] => ADP [cytosol] + L-Carnitine [cytosol] + H+ [cytosol] + Phosphate [cytosol]. L-carnitine transport via ABC system, encoded by (WP_084430480.1 and WP_084433519.1) or (WP_033381972.1 and WP_033381973.1 and WP_084425868.1 and WP_084427998.1).
- Cytosine [extracellular space] + H+ [extracellular space] => Cytosine [cytosol] + H+ [cytosol]. Cytosine transport in via proton symport, encoded by WP_084424882.1 or WP_084425810.1 or WP_084433461.1 or WP_084433918.1.
- ATP [cytosol] + H2O [cytosol] + Cys-Gly [extracellular space] => ADP [cytosol] + Cys-Gly [cytosol] + H+ [cytosol] + Phosphate [cytosol]. Dipeptide transport via ABC system  cgly, encoded by WP_033391857.1 and WP_084425226.1 and WP_084430274.1 and WP_084430827.1.
- H+ [extracellular space] + D-Serine [extracellular space] <=> H+ [cytosol] + D-Serine [cytosol]. D-serine transport via proton symport, no gene assigned.
- Ethanolamine [extracellular space] + H+ [extracellular space] => Ethanolamine [cytosol] + H+ [cytosol]. Ethanolamine transport inout via proton symport, encoded by WP_084434625.1.
- ATP [cytosol] + H2O [cytosol] + Ethanesulfonate [extracellular space] => ADP [cytosol] + H+ [cytosol] + Phosphate [cytosol] + Ethanesulfonate [cytosol]. Ethanesulfonate transport via ABC system, encoded by WP_084431553.1 and WP_084433933.1 and WP_084434470.1.
- ATP [cytosol] + H2O [cytosol] + Fe2+ [extracellular space] => ADP [cytosol] + Fe2+ [cytosol] + H+ [cytosol] + Phosphate [cytosol]. Iron (II) transport via ABC system, encoded by WP_033382648.1 or (WP_084425410.1 and WP_084425411.1) or (WP_084429675.1 and WP_084430196.1 and WP_084430403.1).
- ATP [cytosol] + H2O [cytosol] + Fe3+ [extracellular space] => ADP [cytosol] + Fe3+ [cytosol] + H+ [cytosol] + Phosphate [cytosol]. Iron (III) transport via ABC system (EC 3.6.3.30), encoded by WP_084425410.1 and WP_084425411.1.
- Fumarate [extracellular space] + H+ [extracellular space] <=> Fumarate [cytosol] + H+ [cytosol]. Fumarate reversible transport via symport, encoded by WP_033392282.1 or WP_084429887.1 or WP_084431721.1.
- ATP [cytosol] + H2O [cytosol] + D-Galactose [extracellular space] => ADP [cytosol] + D-Galactose [cytosol] + H+ [cytosol] + Phosphate [cytosol]. D-galactose transport via ABC system (EC 3.6.3.17), encoded by WP_084433365.1.
- D-Galactonate [extracellular space] + H+ [extracellular space] <=> D-Galactonate [cytosol] + H+ [cytosol]. D-galactonate transport via proton symport, reversible, encoded by WP_084429208.1.
- D-Galactose [extracellular space] + H+ [extracellular space] => D-Galactose [cytosol] + H+ [cytosol]. D galactose transport in via proton symport, encoded by WP_084429372.1 or WP_084433973.1.
- Phosphoenolpyruvate [cytosol] + Galactitol [extracellular space] => Galactitol 1-phosphate [cytosol] + Pyruvate [cytosol]. Galactitol transport via PEP:Pyr PTS, no gene assigned.
- D-Galacturonate [extracellular space] + H+ [extracellular space] <=> D-Galacturonate [cytosol] + H+ [cytosol]. D-galacturonate transport via proton symport, reversible, encoded by WP_084433374.1.
- Phosphoenolpyruvate [cytosol] + D-Glucosamine [extracellular space] => D-Glucosamine 6-phosphate [cytosol] + Pyruvate [cytosol]. D-glucosamine transport via PEP:Pyr PTS, encoded by WP_033394060.1 and WP_084427175.1 and WP_084431205.1.
- ATP [cytosol] + H2O [cytosol] + D-Glucose [extracellular space] => ADP [cytosol] + D-Glucose [cytosol] + H+ [cytosol] + Phosphate [cytosol]. D-glucose transport via ABC system (EC 3.6.3.17), encoded by WP_033389596.1 and WP_033389597.1 and WP_084429724.1.
- H+ [extracellular space] + D Gluconate [extracellular space] => H+ [cytosol] + D Gluconate [cytosol]. D gluconate transport via proton symport, encoded by WP_033389375.1.
- D-Gluconate [extracellular space] + H+ [extracellular space] <=> D-Gluconate [cytosol] + H+ [cytosol]. D-gluconate transport via proton symport, reversible, encoded by WP_033389375.1 or WP_084434356.1.
- Phosphoenolpyruvate [cytosol] + D-Glucose [extracellular space] => D-Glucose 6-phosphate [cytosol] + Pyruvate [cytosol]. D-glucose transport via PEP:Pyr PTS, encoded by (WP_033390170.1 and WP_084431011.1) or (WP_033390170.1 and WP_033394060.1 and WP_084427175.1).
- D-Glucuronate [extracellular space] + H+ [extracellular space] <=> D-Glucuronate [cytosol] + H+ [cytosol]. D-glucuronate transport via proton symport, reversible, encoded by WP_084433374.1.
- ATP [cytosol] + H2O [cytosol] + L-Glutamine [extracellular space] => ADP [cytosol] + L-Glutamine [cytosol] + H+ [cytosol] + Phosphate [cytosol]. L-glutamine transport via ABC system (EC 3.6.3.21), encoded by (WP_033382380.1 and WP_051895232.1 and WP_084431022.1) or (WP_033388730.1 and WP_033393089.1 and WP_084426730.1 and WP_084432292.1).
- ATP [cytosol] + H2O [cytosol] + L-Glutamate [extracellular space] => ADP [cytosol] + L-Glutamate [cytosol] + H+ [cytosol] + Phosphate [cytosol]. L-glutamate transport via ABC system (EC 3.6.3.21), encoded by WP_033393089.1 and WP_084431022.1.
- L-Glutamate [extracellular space] + H+ [extracellular space] <=> L-Glutamate [cytosol] + H+ [cytosol]. L glutamate transport via proton symport  reversible, encoded by WP_084426013.1.
- ATP [cytosol] + H2O [cytosol] + Beta-1,3/1,4-glucan (Barley, n=6, Glc beta1->3,4 Glc) [extracellular space] => ADP [cytosol] + H+ [cytosol] + Phosphate [cytosol] + Beta-1,3/1,4-glucan (Barley, n=6, Glc beta1->3,4 Glc) [cytosol]. Glucan transport via ATP transporter, no gene assigned.
- ATP [cytosol] + H2O [cytosol] + Beta-1,3/1,4-glucan (Barley, n=4, Glc beta1->3,4 Glc) [extracellular space] => ADP [cytosol] + H+ [cytosol] + Phosphate [cytosol] + Beta-1,3/1,4-glucan (Barley, n=4, Glc beta1->3,4 Glc) [cytosol]. Glucan transport via ATP transporter, no gene assigned.
- ATP [cytosol] + H2O [cytosol] + Glycine betaine [extracellular space] => ADP [cytosol] + Glycine betaine [cytosol] + H+ [cytosol] + Phosphate [cytosol]. Glycine betaine transport via ABC system, encoded by (WP_084430480.1 and WP_084433519.1) or (WP_033381270.1 and WP_084427274.1 and WP_084427276.1) or (WP_033381972.1 and WP_033381973.1 and WP_084425868.1 and WP_084427998.1).
- Glycine betaine [extracellular space] + H+ [extracellular space] <=> Glycine betaine [cytosol] + H+ [cytosol]. Glycine betaine transport via proton symport, reversible, no gene assigned.
- ATP [cytosol] + H2O [cytosol] + Glycerol 3-phosphate [extracellular space] => ADP [cytosol] + Glycerol 3-phosphate [cytosol] + H+ [cytosol] + Phosphate [cytosol]. Sn-Glycerol 3-phosphate transport via ABC system (EC 3.6.3.20), encoded by (WP_033381022.1 and WP_084432121.1 and WP_084432124.1) or (WP_033393985.1 and WP_084425753.1 and WP_084425754.1 and WP_084430210.1).
- Glycerol [extracellular space] => Glycerol [cytosol]. Glycerol transport via uniport (facilitated diffusion), encoded by WP_033388312.1.
- ATP [cytosol] + H2O [cytosol] + Hexanesulfonate [extracellular space] => ADP [cytosol] + H+ [cytosol] + Phosphate [cytosol] + Hexanesulfonate [cytosol]. Hexanesulfonate transport via ABC system, encoded by WP_084431553.1 and WP_084433933.1 and WP_084434470.1.
- H+ [extracellular space] + L-Histidine [extracellular space] <=> H+ [cytosol] + L-Histidine [cytosol]. L histidine reversible transport via proton symport, encoded by WP_084434522.1.
- H+ [extracellular space] + 4-Hydroxyphenylacetate [extracellular space] <=> H+ [cytosol] + 4-Hydroxyphenylacetate [cytosol]. Ydroxyphenylacetate transport in via proton symporter, encoded by WP_084432434.1.
- H+ [extracellular space] + Hydroquinone [extracellular space] <=> H+ [cytosol] + Hydroquinone [cytosol]. Hydroquinone transport inout via proton symport, no gene assigned.
- H+ [extracellular space] + Inosine [extracellular space] => H+ [cytosol] + Inosine [cytosol]. Inosine transport in via proton symport, encoded by WP_084425810.1.
- H+ [extracellular space] + Myo-Inositol [extracellular space] <=> H+ [cytosol] + Myo-Inositol [cytosol]. Inositol transport in via proton symport, no gene assigned.
- ATP [cytosol] + H2O [cytosol] + Isethionate [extracellular space] => ADP [cytosol] + H+ [cytosol] + Phosphate [cytosol] + Isethionate [cytosol]. Isethionate transport via ABC system, encoded by WP_084431553.1 and WP_084433933.1 and WP_084434470.1.
- ATP [cytosol] + H2O [cytosol] + Lactose [extracellular space] => ADP [cytosol] + H+ [cytosol] + Lactose [cytosol] + Phosphate [cytosol]. Lactose transport via ABC system (import), encoded by WP_084425045.1 and WP_084425046.1 and WP_084425621.1.
- L-Lactate [cytosol] + H+ [extracellular space] => H+ [cytosol] + L-Lactate [extracellular space]. L LACt3, encoded by WP_084428361.1.
- ATP [cytosol] + H2O [cytosol] + Laminaribiose [extracellular space] => ADP [cytosol] + H+ [cytosol] + Phosphate [cytosol] + Laminaribiose [cytosol]. Laminoribiose transport via ABC-transporter, no gene assigned.
- L-Lysine [cytosol] + H+ [extracellular space] => H+ [cytosol] + L-Lysine [extracellular space]. L lysine transport out via proton antiport reversible, encoded by WP_084428592.1.
- H+ [extracellular space] + L-Malate [extracellular space] <=> H+ [cytosol] + L-Malate [cytosol]. L malate reversible transport via proton symport, encoded by WP_033392282.1 or WP_084429887.1 or WP_084431721.1.
- ATP [cytosol] + H2O [cytosol] + Maltose [extracellular space] => ADP [cytosol] + H+ [cytosol] + Maltose [cytosol] + Phosphate [cytosol]. Maltose transport via ABC system (EC 3.6.3.19), encoded by (WP_033389596.1 and WP_033389597.1 and WP_084429724.1) or (WP_084430405.1 and WP_084431465.1 and WP_084432501.1).
- ATP [cytosol] + H2O [cytosol] + Maltoheptaose [extracellular space] => ADP [cytosol] + H+ [cytosol] + Maltoheptaose [cytosol] + Phosphate [cytosol]. MALTHPabc, encoded by WP_033389596.1 and WP_033389597.1 and WP_084429724.1.
- ATP [cytosol] + H2O [cytosol] + Mannotetraose [extracellular space] => ADP [cytosol] + H+ [cytosol] + Phosphate [cytosol] + Mannotetraose [cytosol]. Mannotetraose transport via ABC transporter, no gene assigned.
- ATP [cytosol] + H2O [cytosol] + L-Methionine [extracellular space] => ADP [cytosol] + H+ [cytosol] + L-Methionine [cytosol] + Phosphate [cytosol]. L-methionine transport via ABC system, encoded by WP_084431107.1 and WP_084431108.1 and WP_084431222.1.
- Magnesium [extracellular space] => Magnesium [cytosol]. Magnesium transport in/out via permease (no H+), encoded by WP_033389572.1 or WP_033389612.1 or WP_084430911.1.
- H+ [extracellular space] + Mn2+ [extracellular space] => H+ [cytosol] + Mn2+ [cytosol]. Manganese transport in via proton symport, encoded by WP_084424490.1.
- ATP [cytosol] + H2O [cytosol] + Methanesulfonate [extracellular space] => ADP [cytosol] + H+ [cytosol] + Methanesulfonate [cytosol] + Phosphate [cytosol]. Methanesulfonate transport via ABC system, encoded by WP_084431553.1 and WP_084433933.1 and WP_084434470.1.
- Sodium [cytosol] + 2 H+ [extracellular space] => 2 H+ [cytosol] + Sodium [extracellular space]. Sodium proton antiporter (H:NA is 2), encoded by WP_084427715.1.
- H+ [periplasm] + Undecaprenyl diphosphate galactose-rhamnose-mannose-abequose-acetyl [cytosol] => H+ [cytosol] + Undecaprenyl diphosphate galactose-rhamnose-mannose-abequose-acetyl [periplasm]. O-antigen unit (O5) translocase, no gene assigned.
- Undecaprenyl diphosphate galactose-rhamnose-mannose-abequose-acetyl [periplasm] => Undecaprenyl diphosphate galactose-rhamnose-mannose-abequose-acetyl [extracellular space]. O-antigen unit (O5) translocase, no gene assigned.
- Phthiocerol dimycocerosate A (Mtb) [cytosol] => Phthiocerol dimycocerosate A (Mtb) [extracellular space]. Pdima translocase, encoded by WP_033383518.1.
- ATP [cytosol] + H2O [cytosol] + Phosphate [extracellular space] => ADP [cytosol] + H+ [cytosol] + 2 Phosphate [cytosol]. Phosphate transport via ABC system (EC 3.6.3.27), encoded by WP_033382162.1.
- ATP [cytosol] + H2O [cytosol] + L-Proline [extracellular space] => ADP [cytosol] + H+ [cytosol] + Phosphate [cytosol] + L-Proline [cytosol]. L-proline transport via ABC system, encoded by (WP_084430480.1 and WP_084433519.1) or (WP_033381270.1 and WP_084427274.1 and WP_084427276.1) or (WP_033381972.1 and WP_033381973.1 and WP_084425868.1 and WP_084427998.1).
- H+ [extracellular space] + Raffinose [extracellular space] => H+ [cytosol] + Raffinose [cytosol]. Raffinose transport in via proton symport, no gene assigned.
- ATP [cytosol] + H2O [cytosol] + D-Ribose [extracellular space] => ADP [cytosol] + H+ [cytosol] + Phosphate [cytosol] + D-Ribose [cytosol]. D-ribose transport via ABC system (EC 3.6.3.17), encoded by (WP_033389596.1 and WP_033389597.1 and WP_084429724.1) or (WP_033392078.1 and WP_084425038.1 and WP_084425039.1 and WP_084425619.1).
- Phosphoenolpyruvate [cytosol] + Salicin [extracellular space] => Pyruvate [cytosol] + Salicin 6-phosphate [cytosol]. Salicin transport via PEP:Pyr PTS, encoded by WP_033394060.1 and WP_084427175.1 and WP_084431011.1.
- H+ [extracellular space] + Shikimate [extracellular space] <=> H+ [cytosol] + Shikimate [cytosol]. SKMt2, encoded by WP_084431765.1.
- Sulfur [extracellular space] <=> Sulfur [cytosol]. Sulfur diffusion, spontaneous (no gene).
- ATP [cytosol] + H2O [cytosol] + Sulfoacetate [extracellular space] => ADP [cytosol] + H+ [cytosol] + Phosphate [cytosol] + Sulfoacetate [cytosol]. Sulfoacetate transport via ABC system, encoded by WP_084431553.1 and WP_084433933.1 and WP_084434470.1.
- ATP [cytosol] + H2O [cytosol] + Sulfate [extracellular space] => ADP [cytosol] + H+ [cytosol] + Phosphate [cytosol] + Sulfate [cytosol]. Sulfate transport via ABC system (EC 3.6.3.25), encoded by WP_084433599.1 and WP_084433600.1 and WP_084433601.1 and WP_084433839.1.
- Succinate [cytosol] + L-tartrate [extracellular space] <=> L-tartrate [cytosol] + Succinate [extracellular space]. Tartrate/succinate antiporter, encoded by WP_084432434.1.
- ATP [cytosol] + H2O [cytosol] + Taurine [extracellular space] => ADP [cytosol] + H+ [cytosol] + Phosphate [cytosol] + Taurine [cytosol]. Taurine transport via ABC system (EC 3.6.3.36), encoded by (WP_084423967.1 and WP_084431551.1 and WP_084433110.1) or (WP_084431553.1 and WP_084433933.1 and WP_084434470.1).
- H+ [extracellular space] + L-Threonine [extracellular space] <=> H+ [cytosol] + L-Threonine [cytosol]. L threonine reversible transport via proton symport, encoded by WP_084427878.1.
- ATP [cytosol] + H2O [cytosol] + Trehalose [extracellular space] => ADP [cytosol] + H+ [cytosol] + Phosphate [cytosol] + Trehalose [cytosol]. Trehalose  transport via ABC system, encoded by WP_033389596.1 and WP_033389597.1 and WP_084429724.1.
- ATP [cytosol] + H2O [cytosol] + Thiosulfate [extracellular space] => ADP [cytosol] + H+ [cytosol] + Phosphate [cytosol] + Thiosulfate [cytosol]. Thiosulfate transport via ABC system (EC 3.6.3.25), encoded by WP_084433599.1 and WP_084433600.1 and WP_084433601.1 and WP_084433839.1.
- H+ [extracellular space] + Uracil [extracellular space] => H+ [cytosol] + Uracil [cytosol]. Uracil transport in via proton symport, encoded by WP_033387053.1 or WP_084426756.1 or WP_084432684.1.
- H+ [extracellular space] + Urate [extracellular space] <=> H+ [cytosol] + Urate [cytosol]. Urate permease, encoded by WP_084425582.1.
- H+ [extracellular space] + Xanthine [extracellular space] => H+ [cytosol] + Xanthine [cytosol]. Xanthine transport in via proton symport, encoded by WP_084425582.1.
- ATP [cytosol] + H2O [cytosol] + Xylotriose [extracellular space] => ADP [cytosol] + H+ [cytosol] + Phosphate [cytosol] + Xylotriose [cytosol]. Xylotriose ABC transport, no gene assigned.
- ATP [cytosol] + H2O [cytosol] + D-Xylose [extracellular space] => ADP [cytosol] + H+ [cytosol] + Phosphate [cytosol] + D-Xylose [cytosol]. D-xylose transport via ABC system, encoded by (WP_033389596.1 and WP_033389597.1 and WP_084429724.1) or (WP_084425041.1 and WP_084425620.1 and WP_084432550.1) or (WP_084428920.1 and WP_084433224.1 and WP_084433350.1).
- ATP [cytosol] + H2O [cytosol] + Xylan (4 backbone units, 1 glcur side chain) [extracellular space] => ADP [cytosol] + H+ [cytosol] + Phosphate [cytosol] + Xylan (4 backbone units, 1 glcur side chain) [cytosol]. Oligo-xylan ABC transport, no gene assigned.
- ATP [cytosol] + H2O [cytosol] + Xylobiose [extracellular space] => ADP [cytosol] + H+ [cytosol] + Phosphate [cytosol] + Xylobiose [cytosol]. Xylobiose ABC transport, no gene assigned.
- H+ [extracellular space] + D-Xylose [extracellular space] => H+ [cytosol] + D-Xylose [cytosol]. D-xylose transport in via proton symport, encoded by WP_084433973.1.
- Calcium [cytosol] + H+ [extracellular space] <=> H+ [cytosol] + Calcium [extracellular space]. Calcium transport inout via proton antiporter, encoded by WP_084425374.1.
- Calcium [extracellular space] + Citrate [extracellular space] + H+ [extracellular space] => Calcium [cytosol] + Citrate [cytosol] + H+ [cytosol]. Citrate transport in via Ca complex, encoded by WP_033389457.1.
- Cadmium [cytosol] + H+ [extracellular space] + Potassium [extracellular space] => H+ [cytosol] + Potassium [cytosol] + Cadmium [extracellular space]. Cadminum transport out via antiport, encoded by WP_033381728.1.
- Potassium [cytosol] + Sodium [extracellular space] => Sodium [cytosol] + Potassium [extracellular space]. NAKtr, encoded by WP_084424530.1.
- ATP [cytosol] + H2O [cytosol] + Potassium [extracellular space] => ADP [cytosol] + H+ [cytosol] + Potassium [cytosol] + Phosphate [cytosol]. Potassium ABC transporter (EC 3.6.3.12), encoded by WP_084430695.1 and WP_084430696.1 and WP_084430697.1.
- Zinc [cytosol] + H+ [extracellular space] + Potassium [extracellular space] => H+ [cytosol] + Potassium [cytosol] + Zinc [extracellular space]. Zinc transport out via antiport, encoded by WP_033381728.1.
- Citrate [extracellular space] + H+ [extracellular space] + Zinc [extracellular space] => Citrate [cytosol] + H+ [cytosol] + Zinc [cytosol]. Citrate transport in via Zn complex, no gene assigned.
- ATP [cytosol] + H2O [cytosol] + Cu2+ [extracellular space] => ADP [cytosol] + Cu2+ [cytosol] + H+ [cytosol] + Phosphate [cytosol]. Copper transport via ABC system (EC 3.6.3.4), encoded by WP_084425447.1.
- ATP [cytosol] + Cu2+ [cytosol] + H2O [cytosol] => ADP [cytosol] + H+ [cytosol] + Phosphate [cytosol] + Cu2+ [extracellular space]. Copper export via ATPase (EC 3.6.3.4), encoded by WP_084425447.1 or WP_084427258.1.